Organism: Synechococcus elongatus PCC 7942
Source: SynelCyc 26.5
This pathway was predicted computationally in this organism.

Steps:
1. NAD+ + H2O + L-alanine => H+ + ammonium + NADH + pyruvate (EC 1.4.1.1)
   enzyme: alanine dehydrogenase, encoded by ald (SYNPCC7942_1760); evidence: experimental, PMID 16816198

Genes (1): ald

Pathway name: L-alanine degradation IV

Identifier: PWY1-2
Pathway class: L-alanine Degradation
Linked pathways: pyruvate -> pyruvate decarboxylation to acetyl CoA
Evidence: computational
